Subunit: DHRS7
Organism: Homo sapiens

Predicted complexes listed under this subunit:
1. SLC27A3, RETSAT, THEM6, DHRS7 [hu.MAP]
2. ADCY7, ZDHHC12, SLC41A3, DHRS7 [hu.MAP3]